N(7)-methylguanine-tRNA biosynthesis in Halomonas eurihalina

Class: tRNA modification. Proteins placed by automatic annotation (unreviewed entries).

Member: tRNA (guanine(46)-N(7))-methyltransferase (EC 2.1.1.33). Genes: trmB (FZZ93_12830, A0A5D9CWA8)
  guanosine(46) in tRNA + S-adenosyl-L-methionine = N(7)-methylguanosine(46) in tRNA + S-adenosyl-L-homocysteine [RHEA:42708]
